MapMan bin: RNA processing > organelle machinery > ribonuclease activities > exo-/endoribonuclease (RNase J)
Species: Zostera marina
Database: MapMan bin assignment (PLAZA 5.0)
Identifier: 16.11.1.4
Parent bin: RNA processing > organelle machinery > ribonuclease activities

Genes assigned to this bin (3):
- Zosma07g03440
- Zosma03g22020
- Zosma01g25940
